Enterococcus sp. AZ047

Carbohydrate-active enzymes of this genome, by CAZy family (locus or protein name [GenBank protein]).
Taxonomy ID: 2775008
Lineage: cellular organisms; Bacteria; Bacillati; Bacillota; Bacilli; Lactobacillales; Enterococcaceae; Enterococcus; unclassified Enterococcus
Glycoside Hydrolases (GH) in 47 proteins; GlycosylTransferases (GT) in 25 proteins; Polysaccharide Lyases (PL) in 2 proteins; Carbohydrate Esterases (CE) in 4 proteins; Auxiliary Activitys (AA) in 2 proteins; Carbohydrate-Binding Modules (CBM) in 8 proteins

GH1
  IGM05_000266 [XUD37178.1]
  IGM05_001269 [XUD38158.1]
  IGM05_000744 [XUD37653.1]
  IGM05_001919 [XUD38806.1]
  IGM05_000979 [XUD37871.1]
  IGM05_000246 [XUD37158.1]
  IGM05_000245 [XUD37157.1]
GH2
  IGM05_002020 [XUD38907.1]
GH3
  IGM05_000974 [XUD37866.1]
GH4
  IGM05_001149 [XUD38038.1]
GH13
  IGM05_001088 [XUD37977.1]
  IGM05_001265 [XUD38154.1]
  IGM05_001089 [XUD37978.1]
GH18
  IGM05_002110 [XUD38996.1]
  IGM05_000282 [XUD37194.1]
GH18+GH20
  IGM05_000102 [XUD37042.1]
GH23
  IGM05_001187 [XUD38076.1]
GH25
  IGM05_001652 [XUD38540.1]
GH31+CBM32
  IGM05_001474 [XUD38363.1]
GH32
  IGM05_001266 [XUD38155.1]
GH35
  IGM05_001457 [XUD38346.1]
  IGM05_000548 [XUD37458.1]
GH38
  IGM05_001365 [XUD38254.1]
GH63
  IGM05_000061 [XUD37001.1]
GH65
  IGM05_002358 [XUD39239.1]
  IGM05_000682 [XUD37592.1]
GH73
  IGM05_001473 [XUD38362.1]
  IGM05_000200 [XUD37140.1]
  IGM05_001745 [XUD38633.1]
GH73+CBM50
  IGM05_001250 [XUD38139.1]
GH73+CBM50+CBM50
  IGM05_001946 [XUD38833.1]
GH73+CBM50+CBM50+CBM50+CBM50+CBM50+CBM50
  IGM05_000535 [XUD37445.1]
GH88
  IGM05_000547 [XUD37457.1]
  IGM05_001707 [XUD38595.1]
GH92
  IGM05_001690 [XUD38578.1]
GH94
  IGM05_000975 [XUD37867.1]
GH101
  IGM05_001452 [XUD38341.1]
GH125
  IGM05_001366 [XUD38255.1]
GH126
  IGM05_000612 [XUD37522.1]
GH136
  IGM05_001701 [XUD38589.1]
GH154
  IGM05_001708 [XUD38596.1]
  IGM05_000545 [XUD37455.1]
GH170
  IGM05_001203 [XUD38092.1]
  IGM05_000570 [XUD37480.1]
  IGM05_001810 [XUD38698.1]
GT2
  IGM05_001664 [XUD38552.1]
  IGM05_001654 [XUD38542.1]
  IGM05_000615 [XUD37525.1]
  IGM05_001659 [XUD38547.1]
  IGM05_002155 [XUD39036.1]
  IGM05_001646 [XUD38534.1]
  IGM05_001671 [XUD38559.1]
  IGM05_001649 [XUD38537.1]
  IGM05_001669 [XUD38557.1]
GT2+GT2
  IGM05_001658 [XUD38546.1]
GT4
  IGM05_001718 [XUD38606.1]
  IGM05_002135 [XUD39021.1]
  IGM05_002136 [XUD39022.1]
  IGM05_001722 [XUD38610.1]
GT8
  IGM05_001463 [XUD38352.1]
  IGM05_001462 [XUD38351.1]
GT28
  IGM05_000719 [XUD37628.1]
GT51
  IGM05_001397 [XUD38286.1]
  IGM05_000883 [XUD37775.1]
  IGM05_000424 [XUD37335.1]
GT119
  IGM05_001034 [XUD37926.1]
  IGM05_001035 [XUD37927.1]
  IGM05_001864 [XUD38752.1]
  IGM05_001832 [XUD38720.1]
GTnc
  IGM05_001670 [XUD38558.1]
PL8
  IGM05_000553 [XUD37463.1]
CE4
  IGM05_001505 [XUD38394.1]
CE7
  IGM05_000972 [XUD37864.1]
CE9
  IGM05_002257 [XUD39138.1]
  IGM05_001051 [XUD37942.1]
AA10
  IGM05_002430 [XUD39311.1]
  IGM05_000283 [XUD37195.1]
CBM32+PL8
  IGM05_002246 [XUD39127.1]
CBM34+GH13
  IGM05_001087 [XUD37976.1]
CBM50
  IGM05_001214 [XUD38103.1]
  IGM05_000342 [XUD37254.1]